L-lysine biosynthesis via AAA pathway in Chitinophaga cymbidii

Class: Amino-acid biosynthesis. Proteins placed by automatic annotation (unreviewed entries).

Sub-pathway: L-lysine from L-alpha-aminoadipate (fungal route)
Step 3 of 3: saccharopine dehydrogenase (NAD(+), L-lysine-forming) (EC 1.5.1.7). Genes: CCY01nite_45090 (A0A512RRB3)
  L-saccharopine + NAD(+) + H2O = L-lysine + 2-oxoglutarate + NADH + H(+) [RHEA:12440]
